Pentose and glucuronate interconversion in Kosakonia quasisacchari

Class: Carbohydrate metabolism. Proteins placed by automatic annotation (unreviewed entries).

Member: glucuronate isomerase (EC 5.3.1.12). Genes: uxaC (E0L21_05990, A0A4R0HP66)
  D-glucuronate = D-fructuronate [RHEA:13049]
  aldehydo-D-galacturonate = keto-D-tagaturonate [RHEA:27702]
Member: tagaturonate reductase (EC 1.1.1.58). Genes: uxaB (E0L21_16020, A0A4R0H766)
  D-altronate + NAD(+) = keto-D-tagaturonate + NADH + H(+) [RHEA:17813]
Member: mannonate dehydratase (EC 4.2.1.8). Genes: uxuA (E0L21_14705, A0A4R0H8H1), uxuA (E0L21_08340, A0A4R0HT82)
  D-mannonate = 2-dehydro-3-deoxy-D-gluconate + H2O [RHEA:20097]
